Isopentenyl diphosphate biosynthesis via DXP pathway in Streptomyces populi

Class: Isoprenoid biosynthesis. Proteins placed by automatic annotation (unreviewed entries).

Sub-pathway: isopentenyl diphosphate from 1-deoxy-D-xylulose 5-phosphate
Step 1 of 6: 1-deoxy-D-xylulose-5-phosphate reductoisomerase (EC 1.1.1.267). Genes: dxr (CW362_27250, A0A2I0SIY2)
  2-C-methyl-D-erythritol 4-phosphate + NADP(+) = 1-deoxy-D-xylulose 5-phosphate + NADPH + H(+) [RHEA:13717]
Step 2 of 6: 2-C-methyl-D-erythritol 4-phosphate cytidylyltransferase (EC 2.7.7.60). Genes: ispD (CW362_36655, A0A2I0SE11)
  2-C-methyl-D-erythritol 4-phosphate + CTP + H(+) = 4-CDP-2-C-methyl-D-erythritol + diphosphate [RHEA:13429]
Step 3 of 6: 4-(cytidine 5'-diphospho)-2-C-methyl-D-erythritol kinase (EC 2.7.1.148). Genes: ispE (CW362_34395, A0A2I0SF33)
  4-CDP-2-C-methyl-D-erythritol + ATP = 4-CDP-2-C-methyl-D-erythritol 2-phosphate + ADP + H(+) [RHEA:18437]
Step 4 of 6: 2-C-methyl-D-erythritol 2,4-cyclodiphosphate synthase (EC 4.6.1.12). Genes: ispF (CW362_36660, A0A2I0SE07)
  4-CDP-2-C-methyl-D-erythritol 2-phosphate = 2-C-methyl-D-erythritol 2,4-cyclic diphosphate + CMP [RHEA:23864]
Step 5 of 6: (E)-4-hydroxy-3-methylbut-2-enyl-diphosphate synthase (flavodoxin) (EC 1.17.7.3). Genes: ispG (CW362_27260, A0A2I0SIW2), ispG (CW362_10085, A0A2I0ST35)
  (2E)-4-hydroxy-3-methylbut-2-enyl diphosphate + oxidized [flavodoxin] + H2O + 2 H(+) = 2-C-methyl-D-erythritol 2,4-cyclic diphosphate + reduced [flavodoxin] [RHEA:43604]
Step 6 of 6: 4-hydroxy-3-methylbut-2-enyl diphosphate reductase (EC 1.17.7.4). Genes: ispH (CW362_04060, A0A2I0SW53)
  isopentenyl diphosphate + 2 oxidized [2Fe-2S]-[ferredoxin] + H2O = (2E)-4-hydroxy-3-methylbut-2-enyl diphosphate + 2 reduced [2Fe-2S]-[ferredoxin] + 2 H(+) [RHEA:24488]
  dimethylallyl diphosphate + 2 oxidized [2Fe-2S]-[ferredoxin] + H2O = (2E)-4-hydroxy-3-methylbut-2-enyl diphosphate + 2 reduced [2Fe-2S]-[ferredoxin] + 2 H(+) [RHEA:24825]
